A KEGG organism pathway
Organism: Oncorhynchus clarkii lewisi (westslope cutthroat trout) (Eukaryotes > Animals > Fishes > other Teleostei)
Derived from the reference map by orthology, which does not show that the pathway is active here.

[Genes]
  139372268: dipeptidyl peptidase 4-like [K01278; EC 3.4.14.5]
  fap (139397616): dipeptidyl peptidase 4 [K01278; EC 3.4.14.5]
  139412993: dipeptidyl peptidase 4-like [K01278; EC 3.4.14.5]
  139367016: melanoma receptor tyrosine-protein kinase-like [K04361; EC 2.7.10.1]
  139376202: epidermal growth factor receptor-like isoform X1 [K04361; EC 2.7.10.1]
  139386810: epidermal growth factor receptor-like [K04361; EC 2.7.10.1]
  139420209: melanoma receptor tyrosine-protein kinase-like [K04361; EC 2.7.10.1]
  139365229: claudin-6-like [K06087]
  139369547: claudin-9-like [K06087]
  139372507: claudin-10-like [K06087]
  139372533: putative claudin-24 [K06087]
  139373094: claudin-11-like [K06087]
  cldn18 (139375900): claudin-18 [K06087]
  cldn7a (139378942): claudin-7-A [K06087]
  139380318: claudin-10-like [K06087]
  139382512: claudin-4-like [K06087]
  cldn23l (139384130): claudin-23 [K06087]
  cldn15la (139387115): claudin 15-like a [K06087]
  139388037: claudin-like protein ZF-A89 [K06087]
  139388219: claudin-4-like [K06087]
  139388409: claudin-4-like [K06087]
  cldn15lb (139393158): claudin-19-like [K06087]
  139414488: putative claudin-24 [K06087]
  139419557: claudin-7-B-like [K06087]
  139409521: occludin [K06088]
  139368502: basement membrane-specific heparan sulfate proteoglycan core protein [K06255]
  hspg2 (139416728): basement membrane-specific heparan sulfate proteoglycan core protein [K06255]
  139367285: CD63 antigen-like [K06497]
  139380583: lysosome-associated membrane glycoprotein 1-like [K06528]
  139405150: lysosome-associated membrane glycoprotein 1-like [K06528]
  tsg101a (139367851): ESCRT-I complex subunit TSG101 [K12183]
  139422976: charged multivesicular body protein 1b-like [K12197]
  pdcd6ip (139373651): programmed cell death 6-interacting protein isoform X1 [K12200]
  139391755: programmed cell death 6-interacting protein-like isoform X1 [K12200]
  139410886: charged multivesicular body protein 7-like [K15053]
  139410922: trans-Golgi network integral membrane protein [K27870]

The pathway described above: Virion - Hepatitis viruses - Oncorhynchus clarkii lewisi (westslope cutthroat trout)
KEGG pathway ocla03272
Class: Genetic Information Processing > Information processing in viruses
